A KEGG organism pathway
Organism: Bacillus subtilis subsp. subtilis 168 (Prokaryotes > Bacteria > Bacilli > Bacillus)

## Genes
* yorK (BSU20350): single-strand DNA-specific exonuclease YorK [K07462; EC 3.1.-.-]
* recJ (BSU27620): single-stranded-dna-specific exonuclease RecJ [K07462; EC 3.1.-.-]
* ssbB (BSU36310): single-stranded DNA-binding protein SsbB [K03111]
* ssbA (BSU40900): single-stranded DNA-binding protein [K03111]
* recF (BSU00040): DNA replication and repair protein RecF [K03629]
* recO (BSU25280): DNA repair protein RecO [K03584]
* recR (BSU00210): recombination protein RecR [K06187]
* recA (BSU16940): recombinase RecA [K03553]
* polA (BSU29090): DNA polymerase I [K02335; EC 2.7.7.7]
* ruvA (BSU27740): holliday junction ATP-dependent DNA helicase RuvA [K03550]
* ruvB (BSU27730): holliday junction ATP-dependent DNA helicase RuvB [K03551; EC 5.6.2.4]
* recG (BSU15870): ATP-dependent DNA helicase RecG [K03655; EC 5.6.2.4]
* yrrC (BSU27480): hypothetical protein [K03581; EC 3.1.11.5]
* yorL (BSU20340): DNA polymerase YorL [K02337; EC 2.7.7.7]
* dnaE (BSU29230): DNA polymerase III subunit alpha [K02337; EC 2.7.7.7]
* polC (BSU16580): DNA polymerase III PolC-type [K03763; EC 2.7.7.7]
* dnaN (BSU00020): DNA polymerase III subunit beta [K02338; EC 2.7.7.7]
* dnaX (BSU00190): DNA polymerase III subunit gamma/tau [K02343; EC 2.7.7.7]
* holA (BSU25560): hypothetical protein [K02340; EC 2.7.7.7]
* holB (BSU00310): DNA polymerase III subunit delta [K02341; EC 2.7.7.7]
* priA (BSU15710): primosomal protein N' [K04066; EC 5.6.2.4]

This pathway is Homologous recombination - Bacillus subtilis subsp. subtilis 168.
KEGG pathway bsu03440
Class: Genetic Information Processing > Replication and repair

Homologous recombination (HR) is essential for the accurate repair of DNA double-strand breaks (DSBs), potentially lethal lesions. HR takes place in the late S-G2 phase of the cell cycle and involves the generation of a single-stranded region of DNA, followed by strand invasion, formation of a Holliday junction, DNA synthesis using the intact strand as a template, branch migration and resolution. It is investigated that RecA/Rad51 family proteins play a central role. The breast cancer susceptibility protein Brca2 and the RecQ helicase BLM (Bloom syndrome mutated) are tumor suppressors that maintain genome integrity, at least in part, through HR.

## References
* Maloisel L et al. DNA polymerase delta is preferentially recruited during homologous recombination to promote heteroduplex DNA extension. Mol Cell Biol 28:1373-82 (2008) doi:10.1128/MCB.01651-07
* Haruta-Takahashi N and Iwasaki H. [Recombination mediators] Seikagaku 79:449-53 (2007)
* Ouyang KJ et al. Homologous recombination and maintenance of genome integrity: Cancer and aging through the prism of human RecQ helicases. Mech Ageing Dev 129:425-40 (2008) doi:10.1016/j.mad.2008.03.003
* Kawabata M et al. Role of recA/RAD51 family proteins in mammals. Acta Med Okayama 59:1-9 (2005) doi:10.18926/AMO/31987
* Prado F et al. Mitotic recombination in Saccharomyces cerevisiae. Curr Genet 42:185-98 (2003) doi:10.1007/s00294-002-0346-3
* Heyer WD et al. Rad54: the Swiss Army knife of homologous recombination? Nucleic Acids Res 34:4115-25 (2006) doi:10.1093/nar/gkl481
* Michel B et al. Recombination proteins and rescue of arrested replication forks. DNA Repair (Amst) 6:967-80 (2007) doi:10.1016/j.dnarep.2007.02.016
